AGE-RAGE signaling pathway in diabetic complications in Tetrapisispora phaffii
Subsystem of Tetrapisispora_phaffii (Yeast-Species-GEMs, models), a genome-scale metabolic model of Tetrapisispora phaffii. It holds 16 reactions and 1 gene.

1. PI 4,5-P2 phospholipase C (1-16:0, 2-16:1), cytoplasm (r_3082), EC 3.1.4.11
   H2O + 1-phosphatidyl-1D-myo-inositol 4,5-bisphosphate (1-16:0, 2-16:1) -> H+ + diglyceride (1-16:0, 2-16:1) + 1D-myo-inositol 1,4,5-trisphosphate  (cytoplasm)
   Genes: PLC1 [G8BYA3_TETPH]

2. PI 4,5-P2 phospholipase C (1-16:1, 2-16:1), cytoplasm (r_3083), EC 3.1.4.11
   H2O + 1-phosphatidyl-1D-myo-inositol 4,5-bisphosphate (1-16:1, 2-16:1) -> H+ + 1D-myo-inositol 1,4,5-trisphosphate + diglyceride (1-16:1, 2-16:1)  (cytoplasm)
   Genes: PLC1 [G8BYA3_TETPH]

3. PI 4,5-P2 phospholipase C (1-18:0, 2-16:1), cytoplasm (r_3084), EC 3.1.4.11
   H2O + 1-phosphatidyl-1D-myo-inositol 4,5-bisphosphate (1-18:0, 2-16:1) -> H+ + 1D-myo-inositol 1,4,5-trisphosphate + diglyceride (1-18:0, 2-16:1)  (cytoplasm)
   Genes: PLC1 [G8BYA3_TETPH]

4. PI 4,5-P2 phospholipase C (1-18:1, 2-16:1), cytoplasm (r_3085), EC 3.1.4.11
   H2O + 1-phosphatidyl-1D-myo-inositol 4,5-bisphosphate (1-18:1, 2-16:1) -> H+ + 1D-myo-inositol 1,4,5-trisphosphate + diglyceride (1-18:1, 2-16:1)  (cytoplasm)
   Genes: PLC1 [G8BYA3_TETPH]

5. PI 4,5-P2 phospholipase C (1-16:0, 2-18:1), cytoplasm (r_3086), EC 3.1.4.11
   H2O + 1-phosphatidyl-1D-myo-inositol 4,5-bisphosphate (1-16:0, 2-18:1) -> H+ + 1D-myo-inositol 1,4,5-trisphosphate + diglyceride (1-16:0, 2-18:1)  (cytoplasm)
   Genes: PLC1 [G8BYA3_TETPH]

6. PI 4,5-P2 phospholipase C (1-16:1, 2-18:1), cytoplasm (r_3087), EC 3.1.4.11
   H2O + 1-phosphatidyl-1D-myo-inositol 4,5-bisphosphate (1-16:1, 2-18:1) -> H+ + 1D-myo-inositol 1,4,5-trisphosphate + diglyceride (1-16:1, 2-18:1)  (cytoplasm)
   Genes: PLC1 [G8BYA3_TETPH]

7. PI 4,5-P2 phospholipase C (1-18:0, 2-18:1), cytoplasm (r_3088), EC 3.1.4.11
   H2O + 1-phosphatidyl-1D-myo-inositol 4,5-bisphosphate (1-18:0, 2-18:1) -> H+ + 1D-myo-inositol 1,4,5-trisphosphate + diglyceride (1-18:0, 2-18:1)  (cytoplasm)
   Genes: PLC1 [G8BYA3_TETPH]

8. PI 4,5-P2 phospholipase C (1-18:1, 2-18:1), cytoplasm (r_3089), EC 3.1.4.11
   H2O + 1-phosphatidyl-1D-myo-inositol 4,5-bisphosphate (1-18:1, 2-18:1) -> H+ + 1D-myo-inositol 1,4,5-trisphosphate + diglyceride (1-18:1, 2-18:1)  (cytoplasm)
   Genes: PLC1 [G8BYA3_TETPH]

9. PI 4,5-P2 phospholipase C (1-16:0, 2-16:1), nucleus (r_3090), EC 3.1.4.11
   H2O + 1-phosphatidyl-1D-myo-inositol 4,5-bisphosphate (1-16:0, 2-16:1) -> 1D-myo-inositol 1,4,5-trisphosphate + H+ + diglyceride (1-16:0, 2-16:1)  (nucleus)
   Genes: PLC1 [G8BYA3_TETPH]

10. PI 4,5-P2 phospholipase C (1-16:1, 2-16:1), nucleus (r_3091), EC 3.1.4.11
   H2O + 1-phosphatidyl-1D-myo-inositol 4,5-bisphosphate (1-16:1, 2-16:1) -> 1D-myo-inositol 1,4,5-trisphosphate + H+ + diglyceride (1-16:1, 2-16:1)  (nucleus)
   Genes: PLC1 [G8BYA3_TETPH]

11. PI 4,5-P2 phospholipase C (1-18:0, 2-16:1), nucleus (r_3092), EC 3.1.4.11
   H2O + 1-phosphatidyl-1D-myo-inositol 4,5-bisphosphate (1-18:0, 2-16:1) -> 1D-myo-inositol 1,4,5-trisphosphate + H+ + diglyceride (1-18:0, 2-16:1)  (nucleus)
   Genes: PLC1 [G8BYA3_TETPH]

12. PI 4,5-P2 phospholipase C (1-18:1, 2-16:1), nucleus (r_3093), EC 3.1.4.11
   H2O + 1-phosphatidyl-1D-myo-inositol 4,5-bisphosphate (1-18:1, 2-16:1) -> 1D-myo-inositol 1,4,5-trisphosphate + H+ + diglyceride (1-18:1, 2-16:1)  (nucleus)
   Genes: PLC1 [G8BYA3_TETPH]

13. PI 4,5-P2 phospholipase C (1-16:0, 2-18:1), nucleus (r_3094), EC 3.1.4.11
   H2O + 1-phosphatidyl-1D-myo-inositol 4,5-bisphosphate (1-16:0, 2-18:1) -> 1D-myo-inositol 1,4,5-trisphosphate + H+ + diglyceride (1-16:0, 2-18:1)  (nucleus)
   Genes: PLC1 [G8BYA3_TETPH]

14. PI 4,5-P2 phospholipase C (1-16:1, 2-18:1), nucleus (r_3095), EC 3.1.4.11
   H2O + 1-phosphatidyl-1D-myo-inositol 4,5-bisphosphate (1-16:1, 2-18:1) -> 1D-myo-inositol 1,4,5-trisphosphate + H+ + diglyceride (1-16:1, 2-18:1)  (nucleus)
   Genes: PLC1 [G8BYA3_TETPH]

15. PI 4,5-P2 phospholipase C (1-18:0, 2-18:1), nucleus (r_3096), EC 3.1.4.11
   H2O + 1-phosphatidyl-1D-myo-inositol 4,5-bisphosphate (1-18:0, 2-18:1) -> 1D-myo-inositol 1,4,5-trisphosphate + H+ + diglyceride (1-18:0, 2-18:1)  (nucleus)
   Genes: PLC1 [G8BYA3_TETPH]

16. PI 4,5-P2 phospholipase C (1-18:1, 2-18:1), nucleus (r_3097), EC 3.1.4.11
   H2O + 1-phosphatidyl-1D-myo-inositol 4,5-bisphosphate (1-18:1, 2-18:1) -> 1D-myo-inositol 1,4,5-trisphosphate + H+ + diglyceride (1-18:1, 2-18:1)  (nucleus)
   Genes: PLC1 [G8BYA3_TETPH]